Organism: Streptomyces liliifuscus. Proteins placed by automatic annotation (unreviewed entries).

Sub-pathway: FMN from riboflavin (ATP route)
Step 1 of 1: riboflavin kinase (EC 2.7.1.26); FAD synthase (EC 2.7.7.2). Genes: JEQ17_13850 (A0A7T7I495)
  riboflavin + ATP = FMN + ADP + H(+) [RHEA:14357]
  FMN + ATP + H(+) = FAD + diphosphate [RHEA:17237]

Pathway: FMN biosynthesis (cofactor biosynthesis) in Streptomyces liliifuscus.
